Tyrosine metabolism in Helicobacter canadensis MIT 98 5491
Subsystem of AGORA2 Helicobacter canadensis MIT 98 5491, a genome-scale metabolic model of Helicobacter canadensis MIT 98 5491, version 2.01. It holds 4 reactions and 5 genes.
Reactions are grouped by the subsystem they have in other AGORA2 strains.

1. Arogenate dehydrogenase (NAD+), EC 1.3.1.43
   L-Arogenate + Nicotinamide adenine dinucleotide <=> Carbon dioxide + Nicotinamide adenine dinucleotide - reduced + L-tyrosine  (cytoplasm)
   Genes: 537970.9.192_24.peg

2. Tyrosine Transaminase, EC 2.6.1.1, 2.6.1.5, 2.6.1.57, 2.6.1.9
   2-Oxoglutarate + L-tyrosine <=> 3-(4-hydroxyphenyl)pyruvate + L-glutamate  (cytoplasm)
   Genes: 537970.9.797_21.peg or 537970.9.853_21.peg or 537970.9.955_17_20.peg or 537970.9.955_17_20.peg

3. prephenate dehydrogenase, EC 1.3.1.12
   Nicotinamide adenine dinucleotide + Prephenate => 3-(4-hydroxyphenyl)pyruvate + Carbon dioxide + Nicotinamide adenine dinucleotide - reduced  (cytoplasm)
   Genes: 537970.9.192_24.peg

4. PrephenateNADP+ oxidoreductase(decarboxylating), EC 1.3.1.13
   Nicotinamide adenine dinucleotide phosphate + Prephenate => 3-(4-hydroxyphenyl)pyruvate + Carbon dioxide + Nicotinamide adenine dinucleotide phosphate - reduced  (cytoplasm)
   Genes: 537970.15.peg.192

Genes: 537970.9.192_24.peg, 537970.15.peg.192, 537970.9.797_21.peg, 537970.9.853_21.peg, 537970.9.955_17_20.peg